Translation factors in Aliiglaciecola LCG003

Genome GCF_030316135.1 (Gammaproteobacteria); 12 of 21 orthologous groups present.

- SUI1, Translation initiation factor 1 (eIF-1/SUI1) (COG0023): QR722_RS12340 (WP_286283158.1, 107 aa)
- TufA, Translation elongation factor EF-Tu, a GTPase (COG0050): QR722_RS02120 (WP_286283955.1, 394 aa)
- Pth, Peptidyl-tRNA hydrolase (COG0193; EC 3.1.1.29): QR722_RS13015 (WP_286283303.1, 194 aa)
- PrfA, Protein chain release factor RF1 (COG0216): QR722_RS12975 (WP_286283295.1, 361 aa)
- Efp, Translation elongation factor P (EF-P)/translation initiation factor 5A (eIF-5A) (COG0231): QR722_RS17045 (WP_286284160.1, 189 aa), QR722_RS17230 (WP_286284198.1, 188 aa)
- Tsf, Translation elongation factor EF-Ts (COG0264): QR722_RS14490 (WP_286283624.1, 290 aa)
- InfC, Translation initiation factor IF-3 (COG0290): QR722_RS11400 (WP_286282980.1, 184 aa)
- InfA, Translation initiation factor IF-1 (COG0361): QR722_RS08645 (WP_006010397.1, 72 aa)
- FusA, Translation elongation factor EF-G, a GTPase (COG0480): QR722_RS02115 (WP_286285106.1, 700 aa), QR722_RS02140 (WP_286285110.1, 694 aa)
- InfB, Translation initiation factor IF-2, a GTPase (COG0532): QR722_RS08435 (WP_286287093.1, 869 aa)
- PrfB, Protein chain release factor PrfB (COG1186): QR722_RS07380 (WP_286286694.1, 140 aa), QR722_RS13360 (WP_286283376.1, 365 aa)
- PrfC, Peptide chain release factor RF-3 (COG4108): QR722_RS13375 (WP_286283379.1, 525 aa)
Not found in this genome: SUI2 (COG1093), GCD2 (COG1184), eRF1 (COG1503), GCD7 (COG1601), TIF6 (COG1976), EFB1 (COG2092), SelB (COG3276), TEF1 (COG5256), GCD11 (COG5257)
